Pathway: Ribosome - Pseudaeromonas aegiceratis
KEGG pathway pagi03010
Organism: Pseudaeromonas aegiceratis (Prokaryotes > Bacteria > other Gammaproteobacteria > Pseudaeromonas)
Projected from a reference pathway through KEGG orthologs, so not all of it need apply to this organism.
Class: Genetic Information Processing > Translation

Genes
  ABHF91_00110: 16S ribosomal RNA [K01977]
  ABHF91_01170: 16S ribosomal RNA [K01977]
  ABHF91_01925: 16S ribosomal RNA [K01977]
  ABHF91_02280: 16S ribosomal RNA [K01977]
  ABHF91_02895: 16S ribosomal RNA [K01977]
  ABHF91_04010: 16S ribosomal RNA [K01977]
  ABHF91_15880: 16S ribosomal RNA [K01977]
  ABHF91_16805: 16S ribosomal RNA [K01977]
  ABHF91_00120: 23S ribosomal RNA [K01980]
  ABHF91_01185: 23S ribosomal RNA [K01980]
  ABHF91_01935: 23S ribosomal RNA [K01980]
  ABHF91_02290: 23S ribosomal RNA [K01980]
  ABHF91_02905: 23S ribosomal RNA [K01980]
  ABHF91_04025: 23S ribosomal RNA [K01980]
  ABHF91_15865: 23S ribosomal RNA [K01980]
  ABHF91_16795: 23S ribosomal RNA [K01980]
  rrf (ABHF91_00125): (GenBank) 5S ribosomal RNA [K01985]
  rrf (ABHF91_01190): (GenBank) 5S ribosomal RNA [K01985]
  rrf (ABHF91_01940): (GenBank) 5S ribosomal RNA [K01985]
  rrf (ABHF91_02295): (GenBank) 5S ribosomal RNA [K01985]
  rrf (ABHF91_02910): (GenBank) 5S ribosomal RNA [K01985]
  rrf (ABHF91_04030): (GenBank) 5S ribosomal RNA [K01985]
  rrf (ABHF91_04040): (GenBank) 5S ribosomal RNA [K01985]
  rrf (ABHF91_15860): (GenBank) 5S ribosomal RNA [K01985]
  rrf (ABHF91_16790): (GenBank) 5S ribosomal RNA [K01985]
  rpsA (ABHF91_09910): (GenBank) 30S ribosomal protein S1 [K02945]
  rpsB (ABHF91_12390): (GenBank) 30S ribosomal protein S2 [K02967]
  rpsC (ABHF91_01820): (GenBank) 30S ribosomal protein S3 [K02982]
  rpsD (ABHF91_01910): (GenBank) 30S ribosomal protein S4 [K02986]
  rpsE (ABHF91_01875): (GenBank) 30S ribosomal protein S5 [K02988]
  rpsF (ABHF91_02830): (GenBank) 30S ribosomal protein S6 [K02990]
  rpsG (ABHF91_15675): (GenBank) 30S ribosomal protein S7 [K02992]
  rpsH (ABHF91_01860): (GenBank) 30S ribosomal protein S8 [K02994]
  rpsI (ABHF91_14290): (GenBank) 30S ribosomal protein S9 [K02996]
  rpsJ (ABHF91_01785): (GenBank) 30S ribosomal protein S10 [K02946]
  rpsK (ABHF91_01905): (GenBank) 30S ribosomal protein S11 [K02948]
  rpsL (ABHF91_15680): (GenBank) 30S ribosomal protein S12 [K02950]
  rpsM (ABHF91_01900): (GenBank) 30S ribosomal protein S13 [K02952]
  rpsN (ABHF91_01855): (GenBank) 30S ribosomal protein S14 [K02954]
  rpsO (ABHF91_06850): (GenBank) 30S ribosomal protein S15 [K02956]
  rpsP (ABHF91_15140): (GenBank) 30S ribosomal protein S16 [K02959]
  rpsQ (ABHF91_01835): (GenBank) 30S ribosomal protein S17 [K02961]
  rpsR (ABHF91_02835): (GenBank) 30S ribosomal protein S18 [K02963]
  rpsS (ABHF91_01810): (GenBank) 30S ribosomal protein S19 [K02965]
  rpsT (ABHF91_15075): (GenBank) 30S ribosomal protein S20 [K02968]
  rpsU (ABHF91_15520): (GenBank) 30S ribosomal protein S21 [K02970]
  rplA (ABHF91_15735): (GenBank) 50S ribosomal protein L1 [K02863]
  rplB (ABHF91_01805): (GenBank) 50S ribosomal protein L2 [K02886]
  rplC (ABHF91_01790): (GenBank) 50S ribosomal protein L3 [K02906]
  rplD (ABHF91_01795): (GenBank) 50S ribosomal protein L4 [K02926]
  rplE (ABHF91_01850): (GenBank) 50S ribosomal protein L5 [K02931]
  rplF (ABHF91_01865): (GenBank) 50S ribosomal protein L6 [K02933]
  rplI (ABHF91_02840): (GenBank) 50S ribosomal protein L9 [K02939]
  rplJ (ABHF91_15730): (GenBank) 50S ribosomal protein L10 [K02864]
  rplK (ABHF91_15740): (GenBank) 50S ribosomal protein L11 [K02867]
  rplL (ABHF91_15725): (GenBank) 50S ribosomal protein L7/L12 [K02935]
  rplM (ABHF91_14295): (GenBank) 50S ribosomal protein L13 [K02871]
  rplN (ABHF91_01840): (GenBank) 50S ribosomal protein L14 [K02874]
  rplO (ABHF91_01885): (GenBank) 50S ribosomal protein L15 [K02876]
  rplP (ABHF91_01825): (GenBank) 50S ribosomal protein L16 [K02878]
  rplQ (ABHF91_01920): (GenBank) 50S ribosomal protein L17 [K02879]
  rplR (ABHF91_01870): (GenBank) 50S ribosomal protein L18 [K02881]
  rplS (ABHF91_15125): (GenBank) 50S ribosomal protein L19 [K02884]
  rplT (ABHF91_09510): (GenBank) 50S ribosomal protein L20 [K02887]
  rplU (ABHF91_03905): (GenBank) 50S ribosomal protein L21 [K02888]
  rplV (ABHF91_01815): (GenBank) 50S ribosomal protein L22 [K02890]
  rplW (ABHF91_01800): (GenBank) 50S ribosomal protein L23 [K02892]
  rplX (ABHF91_01845): (GenBank) 50S ribosomal protein L24 [K02895]
  rplY (ABHF91_08290): (GenBank) 50S ribosomal protein L25 [K02897]
  rpmA (ABHF91_03910): (GenBank) 50S ribosomal protein L27 [K02899]
  rpmB (ABHF91_00930): (GenBank) 50S ribosomal protein L28 [K02902]
  rpmC (ABHF91_01830): (GenBank) 50S ribosomal protein L29 [K02904]
  rpmD (ABHF91_01880): (GenBank) 50S ribosomal protein L30 [K02907]
  rpmE (ABHF91_01115): (GenBank) 50S ribosomal protein L31 [K02909]
  rpmF (ABHF91_09310): (GenBank) 50S ribosomal protein L32 [K02911]
  rpmG (ABHF91_00935): (GenBank) 50S ribosomal protein L33 [K02913]
  rpmH (ABHF91_17265): (GenBank) 50S ribosomal protein L34 [K02914]
  rpmI (ABHF91_09515): (GenBank) 50S ribosomal protein L35 [K02916]
  rpmJ (ABHF91_01895): (GenBank) 50S ribosomal protein L36 [K02919]
